Glycolysis in Actinomadura geliboluensis

Class: Carbohydrate degradation. Proteins placed by automatic annotation (unreviewed entries).

Sub-pathway: D-glyceraldehyde 3-phosphate and glycerone phosphate from D-glucose
Step 2 of 4: glucose-6-phosphate isomerase (EC 5.3.1.9). Genes: pgi (ETD96_14590, A0A5S4H2H1)
  alpha-D-glucose 6-phosphate = beta-D-fructose 6-phosphate [RHEA:11816]
Step 3 of 4: diphosphate--fructose-6-phosphate 1-phosphotransferase (EC 2.7.1.90). Genes: pfp (ETD96_42535, A0A5S4FY87)
  beta-D-fructose 6-phosphate + diphosphate = beta-D-fructose 1,6-bisphosphate + phosphate + H(+) [RHEA:13613]
Step 4 of 4: fructose-bisphosphate aldolase (EC 4.1.2.13). Genes: fbaA (ETD96_41170, A0A5S4G0A6)
  beta-D-fructose 1,6-bisphosphate = D-glyceraldehyde 3-phosphate + dihydroxyacetone phosphate [RHEA:14729]

Sub-pathway: D-glyceraldehyde 3-phosphate from glycerone phosphate
Step 1 of 1: triose-phosphate isomerase (EC 5.3.1.1). Genes: tpiA (ETD96_30535, A0A5S4GGT0)
  D-glyceraldehyde 3-phosphate = dihydroxyacetone phosphate [RHEA:18585]

Sub-pathway: pyruvate from D-glyceraldehyde 3-phosphate
Step 2 of 5: phosphoglycerate kinase (EC 2.7.2.3). Genes: pgk (ETD96_30540, A0A5S4GZV6)
  (2R)-3-phosphoglycerate + ATP = (2R)-3-phospho-glyceroyl phosphate + ADP [RHEA:14801]
Step 4 of 5: phosphopyruvate hydratase (EC 4.2.1.11). Genes: eno (ETD96_03740, A0A5S4H942)
  (2R)-2-phosphoglycerate = phosphoenolpyruvate + H2O [RHEA:10164]
Step 5 of 5: pyruvate kinase (EC 2.7.1.40). Genes: pyk (ETD96_24680, A0A5S4GP28)
  pyruvate + ATP = phosphoenolpyruvate + ADP + H(+) [RHEA:18157]
